Acinetobacter lwoffii CCTCC M20191004
=====================================

Carbohydrate-active enzymes of this genome, by CAZy family (locus or protein name [GenBank protein]).
Taxonomy ID: 28090
Lineage: cellular organisms; Bacteria; Pseudomonadati; Pseudomonadota; Gammaproteobacteria; Moraxellales; Moraxellaceae; Acinetobacter
Glycoside Hydrolases (GH) in 15 proteins; GlycosylTransferases (GT) in 21 proteins; Carbohydrate Esterases (CE) in 2 proteins; Carbohydrate-Binding Modules (CBM) in 4 proteins

GH3
  IG620_02155 (NagZ) [WXF80323.1]
GH19
  IG620_14070 [WXF79773.1]
GH23
  IG620_00870 [WXF80088.1]
  IG620_10725 [WXF79196.1]
  IG620_10740 [WXF79199.1]
  IG620_08325 [WXF78749.1]
  IG620_12490 [WXF81358.1]
GH23+CBM50+CBM50+CBM50+CBM50+CBM50+CBM50+CBM50+CBM50
  IG620_04705 [WXF80783.1]
GH24
  IG620_05160 [WXF80862.1]
GH25
  IG620_13860 [WXF79736.1]
GH103
  IG620_14865 [WXF79907.1]
  IG620_10045 (MltB) [WXF79072.1]
GHnc
  IG620_15675 (fragment) [WXF81630.1]
  IG620_10180 (MltG) [WXF79098.1]
  IG620_10050 [WXF79073.1]
GT2
  IG620_14570 [WXF79857.1]
  IG620_14580 [WXF79859.1]
  IG620_03860 [WXF80632.1]
GT4
  IG620_14515 [WXF79848.1]
  IG620_02345 [WXF80357.1]
  IG620_14565 [WXF79856.1]
  IG620_14495 [WXF79844.1]
GT14
  IG620_14440 [WXF79833.1]
GT19
  IG620_08240 (LpxB) [WXF78734.1]
GT20
  IG620_03870 [WXF80634.1]
GT25
  IG620_02490 [WXF80386.1]
GT28
  IG620_00570 (MurG) [WXF80030.1]
GT30
  IG620_00685 [WXF80053.1]
GT51
  IG620_09865 (MrcB) [WXF79038.1]
  IG620_13340 (PonA) [WXF79642.1]
  IG620_04175 (MtgA) [WXF80689.1]
GT73
  IG620_02500 [WXF80388.1]
GT119
  IG620_13640 (FtsW) [WXF79694.1]
  IG620_08510 (RodA) [WXF78780.1]
GT121
  IG620_13260 [WXF79628.1]
GTnc
  IG620_02495 [WXF80387.1]
CE4
  IG620_07425 (PuuE) [WXF81264.1]
CE11
  IG620_00600 (LpxC) [WXF80036.1]
CBM50
  IG620_13940 [WXF79747.1]
  IG620_05635 [WXF80948.1]
  IG620_03275 (LysM) [WXF80528.1]